Pathway: Biotin metabolism - Bifidobacterium thermophilum
KEGG pathway btp00780
Organism: Bifidobacterium thermophilum (Prokaryotes > Bacteria > Actinomycetota > Bifidobacterium)
Projected from a reference pathway through KEGG orthologs, so not all of it need apply to this organism.
Class: Metabolism > Metabolism of cofactors and vitamins

Biotin (vitamin H or vitamin B7) is the essential cofactor of biotin-dependent carboxylases, such as pyruvate carboxylase and acetyl-CoA carboxylase. Mammals cannot synthesize biotin, while in bacteria, fungi, and plants it is synthesized from pimelate thioester through different pathways. In E. coli and many organisms, pimelate thioester is derived from malonyl-ACP. The pathway starts with the methylation to malonyl-ACP methyl ester, followed by the fatty acid chain elongation cycle to form pimeloyl-ACP methyl ester, which is then demethylated to form pimeloyl-ACP. Pimeloyl-ACP is converted to biotin through the final four steps in the biotin bicyclic ring assembly, which are conserved among biotin-producing organisms. In B. subtilis, biotin is derived from pimeloyl-ACP formed by oxidative cleavage of long-chain acyl-ACPs. Some bacteria synthesize biotin from pimeloyl-CoA derived from pimelate. Biotin is covalently attached to biotin-dependent carboxylase by biotin protein ligase, also known as holocarboxylase synthase in mammals, to form an active holocarboxylase. After degradation of the biotinylated carboxylase into biocytin, it is further degraded by biotinidase to release free biotin, which is recycled in holocarboxylase synthesis. Biotin is catabolized by beta-oxidation of the valeric acid side chain or oxidation of sulfur in the heterocyclic ring.

Reactions:
  Biotin => Biotinyl-5'-AMP. ATP + Biotin <=> Diphosphate + Biotinyl-5'-AMP (R01074, EC 6.3.4.15). Catalysed by BirA family transcriptional regulator, biotin operon repressor / biotin---[acetyl-CoA-carboxylase] ligase: D805_1522.
  Biotinyl-5'-AMP => Holo-[carboxylase]. Biotinyl-5'-AMP + Apo-[carboxylase] <=> AMP + Holo-[carboxylase] (R05145, EC 6.3.4.15). Catalysed by BirA family transcriptional regulator, biotin operon repressor / biotin---[acetyl-CoA-carboxylase] ligase: D805_1522.
